Pathway: Bacterial chemotaxis - Desulfofustis limnaeus
KEGG pathway dlm02030
Organism: Desulfofustis limnaeus (Prokaryotes > Bacteria > Thermodesulfobacteriota > Desulfofustis)
Derived from the reference map by orthology, which does not show that the pathway is active here.
Class: Cellular Processes > Cell motility

[Interactions and regulation (reference wiring, genes placed by orthology)]
- DPPLL_16740 [cheA]/DPPLL_27470 [cheA] activates cheY34H-2/cheY64H-1 and cheB_1/cheB_2/DPPLL_22220 [cheBR] by phosphorylation.
- cheB_1/cheB_2/DPPLL_22220 [cheBR] activates and inhibits DPPLL_09200 [mcp] group (DPPLL_09200 [mcp], DPPLL_17490 [mcp], DPPLL_26760 [mcp], DPPLL_26850 [mcp], DPPLL_27460 [mcp]) by demethylation.
- DPPLL_09200 [mcp] group activates the complex of cheW-2/DPPLL_16750 [cheW]/DPPLL_33050 [cheW] + DPPLL_16740 [cheA]/DPPLL_27470 [cheA].
- cheY34H-2/cheY64H-1 acts indirectly on the complex of DPPLL_17070 [fliN] + fliM + fliG.
- The complex of DPPLL_17070 [fliN] + fliM + fliG acts indirectly on the complex of motA-1_1/motA-1_2 + motB1/DPPLL_18760 [motB].
- cheR/DPPLL_22220 [cheBR] activates and inhibits DPPLL_09200 [mcp] group by methylation.
- cheX64H/DPPLL_16850 [cheX] inhibits cheY34H-2/cheY64H-1 by dephosphorylation.
- DPPLL_17070 [fliN] inhibits cheY34H-2/cheY64H-1 by dephosphorylation.
- Dipeptide activates DPPLL_31530 [dppA].

[Genes]
- DPPLL_09200: hypothetical protein [K03406]
- DPPLL_17490: methyl-accepting chemotaxis protein [K03406]
- DPPLL_26760: methyl-accepting chemotaxis sensory transducer [K03406]
- DPPLL_26850: methyl-accepting chemotaxis protein [K03406]
- DPPLL_27460: methyl-accepting chemotaxis protein [K03406]
- DPPLL_31530: ABC transporter substrate-binding protein [K12368]
- DPPLL_16740: ATPase [K03407; EC 2.7.13.3]
- DPPLL_27470: hypothetical protein [K03407; EC 2.7.13.3]
- DPPLL_16750: chemotaxis protein CheW [K03408]
- cheW-2 (DPPLL_27480): chemotaxis protein CheW [K03408]
- DPPLL_33050: chemotaxis protein CheW [K03408]
- cheY34H-2 (DPPLL_12110): response regulator [K03413]
- cheY64H-1 (DPPLL_16870): response regulator [K03413]
- DPPLL_16850: hypothetical protein [K03409]
- cheX64H (DPPLL_16860): chemotaxis protein CheX [K03409]
- cheB_1 (DPPLL_14940): chemotaxis response regulator protein-glutamate methylesterase [K03412; EC 3.1.1.61, 3.5.1.44]
- cheB_2 (DPPLL_16760): chemotaxis response regulator protein-glutamate methylesterase [K03412; EC 3.1.1.61, 3.5.1.44]
- DPPLL_22220: chemotaxis protein CheR [K13924; EC 2.1.1.80, 3.1.1.61]
- cheR (DPPLL_16770): chemotaxis protein CheR [K00575; EC 2.1.1.80]
- fliG (DPPLL_16950): flagellar motor switch protein FliG [K02410]
- fliM (DPPLL_17060): flagellar motor switch protein FliM [K02416]
- DPPLL_17070: hypothetical protein [K02417]
- motA-1_1 (DPPLL_17030): chemotaxis protein MotA [K02556]
- motA-1_2 (DPPLL_18770): chemotaxis protein MotA [K02556]
- motB1 (DPPLL_17040): flagellar motor protein MotB [K02557]
- DPPLL_18760: hypothetical protein [K02557]
